Organism: Pollutimonas thiosulfatoxidans. Proteins placed by automatic annotation (unreviewed entries).

Sub-pathway: CoA from (R)-pantothenate
Step 1 of 5: pantothenate kinase (EC 2.7.1.33). Genes: coaX (CKA81_12485, A0A410GE37)
  (R)-pantothenate + ATP = (R)-4'-phosphopantothenate + ADP + H(+) [RHEA:16373]
Step 3 of 5: phosphopantothenoylcysteine decarboxylase (EC 4.1.1.36); phosphopantothenate--cysteine ligase (CTP) (EC 6.3.2.5). Genes: coaBC (CKA81_03885, A0A410GA42)
  N-[(R)-4-phosphopantothenoyl]-L-cysteine + H(+) = (R)-4'-phosphopantetheine + CO2 [RHEA:16793]
  (R)-4'-phosphopantothenate + L-cysteine + CTP = N-[(R)-4-phosphopantothenoyl]-L-cysteine + CMP + diphosphate + H(+) [RHEA:19397]
Step 4 of 5: pantetheine-phosphate adenylyltransferase (EC 2.7.7.3). Genes: coaD (CKA81_10240, A0A410GD09)
  (R)-4'-phosphopantetheine + ATP + H(+) = 3'-dephospho-CoA + diphosphate [RHEA:19801]
Step 5 of 5: dephospho-CoA kinase (EC 2.7.1.24). Genes: coaE (CKA81_16150, A0A410GFY8)
  3'-dephospho-CoA + ATP = ADP + CoA + H(+) [RHEA:18245]

Pathway: coenzyme A biosynthesis (cofactor biosynthesis) in Pollutimonas thiosulfatoxidans.
